Glycosylphosphatidylinositol-anchor biosynthesis in Microbacterium ginsengisoli

Class: Glycolipid biosynthesis. Proteins placed by automatic annotation (unreviewed entries).

Other members. Genes: RR49_00658 (A0A0F0M1Z8)
